CDP-diacylglycerol biosynthesis in Flagellimonas meridianipacifica

Class: Phospholipid metabolism. Proteins placed by automatic annotation (unreviewed entries).

Sub-pathway: CDP-diacylglycerol from sn-glycerol 3-phosphate
Step 3 of 3: phosphatidate cytidylyltransferase (EC 2.7.7.41). Genes: CLV81_3996 (A0A2T0M6U3)
  a 1,2-diacyl-sn-glycero-3-phosphate + CTP + H(+) = a CDP-1,2-diacyl-sn-glycerol + diphosphate [RHEA:16229]
